# Basal transcription factors - Paenibacillus polymyxa CR1
KEGG pathway ppol03022
Organism: Paenibacillus polymyxa CR1 (Prokaryotes > Bacteria > Bacilli > Paenibacillus)
Derived from the reference map by orthology, which does not show that the pathway is active here.
Class: Genetic Information Processing > Transcription

[Genes]
* X809_31915: helicase [K10843; EC 5.6.2.4]
* X809_40565: ATP-dependent helicase [K10844; EC 5.6.2.3]
